# Galactose metabolism - Bombus bifarius (two-form bumblebee)
KEGG pathway bbif00052
Organism: Bombus bifarius (two-form bumblebee) (Eukaryotes > Animals > Insects > Hymenoptera)
Derived from the reference map by orthology, which does not show that the pathway is active here.
Class: Metabolism > Carbohydrate metabolism

Galactose degradation, Leloir pathway, galactose => alpha-D-glucose-1P (module M00632, complete in this genome)
1) D-Galactose <=> alpha-D-Galactose (R10619, EC 5.1.3.3). Catalysed by aldose 1-epimerase: 117208787, 117212623, 117212975.
2) alpha-D-Galactose => alpha-D-Galactose 1-phosphate. ATP + alpha-D-Galactose <=> ADP + alpha-D-Galactose 1-phosphate (R01092, EC 2.7.1.6). Catalysed by galactokinase: 117208990.
3) alpha-D-Galactose 1-phosphate + UDP-glucose <=> UDP-alpha-D-galactose + D-Glucose 1-phosphate. UDP-glucose + alpha-D-Galactose 1-phosphate <=> D-Glucose 1-phosphate + UDP-alpha-D-galactose (R00955, EC 2.7.7.12). Catalysed by UDPglucose--hexose-1-phosphate uridylyltransferase: Galt (117215844).
4) UDP-alpha-D-galactose <=> UDP-glucose. UDP-glucose <=> UDP-alpha-D-galactose (R00291, EC 5.1.3.2). Catalysed by UDP-glucose 4-epimerase: 117209569, Gale (117212366).

Further reactions
- D-Galactose <=> Galactitol. D-Galactose + NADH + H+ <=> Galactitol + NAD+ (R01093, EC 1.1.1.21). Catalysed by aldehyde reductase: 117214809, 117214834, 117214843.
- D-Tagatose 6-phosphate <=> D-Tagatose 1,6-bisphosphate. D-Tagatose 6-phosphate + ATP <=> D-Tagatose 1,6-bisphosphate + ADP (R03236, EC 2.7.1.11). Catalysed by 6-phosphofructokinase 1: Pfk (117209342).
- D-Tagatose 6-phosphate <=> D-Tagatose 1,6-bisphosphate. CTP + D-Tagatose 6-phosphate <=> CDP + D-Tagatose 1,6-bisphosphate (R03237, EC 2.7.1.11). Catalysed by 6-phosphofructokinase 1: Pfk.
- D-Tagatose 6-phosphate <=> D-Tagatose 1,6-bisphosphate. UTP + D-Tagatose 6-phosphate <=> UDP + D-Tagatose 1,6-bisphosphate (R03238, EC 2.7.1.11). Catalysed by 6-phosphofructokinase 1: Pfk.
- D-Tagatose 6-phosphate <=> D-Tagatose 1,6-bisphosphate. ITP + D-Tagatose 6-phosphate <=> IDP + D-Tagatose 1,6-bisphosphate (R03239, EC 2.7.1.11). Catalysed by 6-phosphofructokinase 1: Pfk.
- D-Galactose <=> Galactitol. D-Galactose + NADPH + H+ <=> Galactitol + NADP+ (R01095, EC 1.1.1.21). Catalysed by aldehyde reductase: 117214809, 117214834, 117214843.
- Lactose => alpha-D-Glucose + D-Galactose. Lactose + H2O <=> alpha-D-Glucose + D-Galactose (R01678, EC 3.2.1.23). Catalysed by beta-galactosidase: 117206326.
- alpha-D-Glucose <=> alpha-D-Glucose 6-phosphate. ATP + alpha-D-Glucose <=> ADP + alpha-D-Glucose 6-phosphate (R01786, EC 2.7.1.1). Catalysed by hexokinase: 117204277, Hex-A (117205788).
- Sucrose => D-Glucose + D-Fructose. Sucrose + H2O <=> D-Fructose + D-Glucose (R00801, EC 3.2.1.20). Catalysed by alpha-glucosidase: 117213023, Hbg3 (117214804), 117216712, 117216714; lysosomal alpha-glucosidase: 117212881.
- D-Glucose 1-phosphate <=> UDP-glucose. UTP + D-Glucose 1-phosphate <=> Diphosphate + UDP-glucose (R00289, EC 2.7.7.9). Catalysed by UTP--glucose-1-phosphate uridylyltransferase: UGP (117217111).
- D-Glucose 1-phosphate <=> alpha-D-Glucose 6-phosphate (R00959, EC 5.4.2.2). Catalysed by phosphoglucomutase: Pgm1 (117205642); phosphoglucomutase / phosphopentomutase: Pgm2a (117209261).

Modules complete in this genome
- Galactose degradation, Leloir pathway, galactose => alpha-D-glucose-1P (M00632)
- UDP-Gal biosynthesis, Gal => UDP-Gal (M00554)
